A KEGG organism pathway
Organism: Gardnerella vaginalis HMP9231 (Prokaryotes > Bacteria > Actinomycetota > Gardnerella)
Genes are placed on KEGG's reference pathway by orthology. The organism may not use every step.

Genes
  HMPREF9231_0627: glycosyltransferase, group 4 family [K02851; EC 2.7.8.33, 2.7.8.35]

The pathway described above: O-Antigen repeat unit biosynthesis - Gardnerella vaginalis HMP9231
KEGG pathway gvh00542
Class: Metabolism > Glycan biosynthesis and metabolism

O-antigen is a repetitive glycan polymer synthesized as the most variable part in the lipopolysaccharide (LPS) biosynthesis (map00541). Structural diversity of O-antigen repeat units results from genetic diversity as summarized here for completely sequenced Escherichia coli genomes, many of which are for pathogenic strains.
